MapMan bin: Amino acid metabolism > amino acid racemization > PLP-independent amino acid racemase
Species: Chlamydomonas reinhardtii
Database: MapMan bin assignment (PLAZA 5.0)
Identifier: 4.3.2
Parent bin: Amino acid metabolism > amino acid racemization

Genes assigned to this bin (1):
- CHLRE_06g278261v5 (uncharacterized protein)
